Carotenoid biosynthesis - Serinicoccus hydrothermalis
KEGG pathway serj00906
Organism: Serinicoccus hydrothermalis (Prokaryotes > Bacteria > Actinomycetota > Serinicoccus)
Genes are placed on KEGG's reference pathway by orthology. The organism may not use every step.
Class: Metabolism > Metabolism of terpenoids and polyketides

Lycopene biosynthesis, geranylgeranyl-PP => lycopene (module M00097, complete in this genome):
(1) Geranylgeranyl diphosphate => Prephytoene diphosphate. 2 Geranylgeranyl diphosphate <=> Diphosphate + Prephytoene diphosphate (R02065, EC 2.5.1.32). Catalysed by 15-cis-phytoene synthase: SGUI_1796.
(2) Prephytoene diphosphate => 15-cis-Phytoene. Prephytoene diphosphate <=> Diphosphate + 15-cis-Phytoene (R04218, EC 2.5.1.32). Catalysed by 15-cis-phytoene synthase: SGUI_1796.
(3) 15-cis-Phytoene => 15,9'-dicis-Phytofluene. Reaction R09653. No gene is listed for this step.
(4) 15,9'-dicis-Phytofluene => 9,15,9'-tricis-zeta-Carotene. Reaction R09654. No gene is listed for this step.
(5) 9,15,9'-tricis-zeta-Carotene => 9,9'-dicis-zeta-Carotene. Reaction R09655. No gene is listed for this step.
(6) 9,9'-dicis-zeta-Carotene => 7,9,9'-tricis-Neurosporene. Reaction R09656. No gene is listed for this step.
(7) 7,9,9'-tricis-Neurosporene => 7,9,7',9'-tetracis-Lycopene. Reaction R09658. No gene is listed for this step.
(8) 7,9,7',9'-tetracis-Lycopene => Lycopene. Reaction R07512. No gene is listed for this step.
(9) From the product of step 2: 15-cis-Phytoene => all-trans-Phytofluene. 15-cis-Phytoene + Acceptor <=> all-trans-Phytofluene + Reduced acceptor (R09692, EC 1.3.99.28, 1.3.99.29, 1.3.99.31). Catalysed by phytoene desaturase: SGUI_1798.
(10) all-trans-Phytofluene => all-trans-zeta-Carotene. all-trans-Phytofluene + Acceptor <=> all-trans-zeta-Carotene + Reduced acceptor (R04787, EC 1.3.99.28, 1.3.99.29, 1.3.99.31). Catalysed by phytoene desaturase: SGUI_1798.
(11) all-trans-zeta-Carotene => all-trans-Neurosporene. all-trans-zeta-Carotene + Reduced acceptor + Oxygen <=> all-trans-Neurosporene + 2 H2O + Acceptor (R04798, EC 1.3.99.26, 1.3.99.28, 1.3.99.31). Catalysed by phytoene desaturase: SGUI_1798.
(12) all-trans-Neurosporene => Lycopene. all-trans-Neurosporene + Reduced acceptor + Oxygen <=> Lycopene + Acceptor + 2 H2O (R04800, EC 1.3.99.26, 1.3.99.31). Catalysed by phytoene desaturase: SGUI_1798.

Zeaxanthin biosynthesis, lycopene => beta-carotene => zeaxanthin (module M01045, partly present):
(1) Lycopene <=> gamma-Carotene (R05341, EC 5.5.1.19). Catalysed by lycopene beta-cyclase: SGUI_1797.
(2) gamma-Carotene <=> beta-Carotene (R03824, EC 5.5.1.19). Catalysed by lycopene beta-cyclase: SGUI_1797.
(3) beta-Carotene => beta-Cryptoxanthin. Reaction R07558. No gene is listed for this step.
(4) beta-Cryptoxanthin => Zeaxanthin. Reaction R07559. No gene is listed for this step.

Further reactions:
  delta-Carotene <=> alpha-Carotene (R06962, EC 5.5.1.19). Catalysed by lycopene beta-cyclase: SGUI_1797.
  Prephytoene diphosphate => 15-cis-Phytoene. Prephytoene diphosphate <=> all-trans-Phytoene + Diphosphate (R07270, EC 2.5.1.32). Catalysed by 15-cis-phytoene synthase: SGUI_1796.
  all-trans-Neurosporene <=> beta-Zeacarotene (R04801, EC 5.5.1.19). Catalysed by lycopene beta-cyclase: SGUI_1797.
  beta-Zeacarotene <=> 7,8-Dihydro-beta-carotene (R07856, EC 5.5.1.19). Catalysed by lycopene beta-cyclase: SGUI_1797.
  gamma-Carotene => Chlorobactene. gamma-Carotene + 2 Acceptor <=> Chlorobactene + 2 Reduced acceptor (R07541, EC 1.3.99.39). Catalysed by carotenoid phi-ring synthase / carotenoid chi-ring synthase: SGUI_1794.
  beta-Carotene => beta-Isorenieratene. beta-Carotene + 2 Acceptor <=> beta-Isorenieratene + 2 Reduced acceptor (R07857, EC 1.3.99.39). Catalysed by carotenoid phi-ring synthase / carotenoid chi-ring synthase: SGUI_1794.
  beta-Isorenieratene => Isorenieratene. beta-Isorenieratene + 2 Acceptor <=> Isorenieratene + 2 Reduced acceptor (R07858, EC 1.3.99.39). Catalysed by carotenoid phi-ring synthase / carotenoid chi-ring synthase: SGUI_1794.

Modules complete in this genome:
  Lycopene biosynthesis, geranylgeranyl-PP => lycopene (M00097)
